Pyridoxine 5'-phosphate biosynthesis in Chryseobacterium piperi

Class: Cofactor biosynthesis. Proteins placed by automatic annotation (unreviewed entries).

Sub-pathway: pyridoxine 5'-phosphate from D-erythrose 4-phosphate
Step 3 of 5: phosphoserine transaminase (EC 2.6.1.52). Genes: serC (IQ37_07040, A0A086BK42)
  O-phospho-L-serine + 2-oxoglutarate = 3-phosphooxypyruvate + L-glutamate [RHEA:14329]
  4-(phosphooxy)-L-threonine + 2-oxoglutarate = (R)-3-hydroxy-2-oxo-4-phosphooxybutanoate + L-glutamate [RHEA:16573]
Step 5 of 5: pyridoxine 5'-phosphate synthase (EC 2.6.99.2). Genes: pdxJ (IQ37_05470, A0A086BKK5)
  3-amino-2-oxopropyl phosphate + 1-deoxy-D-xylulose 5-phosphate = pyridoxine 5'-phosphate + phosphate + 2 H2O + H(+) [RHEA:15265]
